Valine, leucine, and isoleucine metabolism in Trabulsiella guamensis ATCC 49490
Subsystem of AGORA2 Trabulsiella guamensis ATCC 49490, a genome-scale metabolic model of Trabulsiella guamensis ATCC 49490, version 2.01. It holds 26 reactions and 26 genes.

reaction | equation | compartment | EC | gene rule | PMID
(R)-2,3-Dihydroxy-3-methylpentanoate:NADP+ oxidoreductase | (R)-2,3-Dihydroxy-3-methylpentanoate + NADP+ <-> (R)-3-Hydroxy-3-methyl-2-oxopentanoate + H+ + NADPH | cytosol | 1.1.1.86 | g.244739.CDS.3885 or g.244739.CDS.3885 | -
(S)-2-Aceto-2-hydroxybutanoate isomerase | (S)-2-Aceto-2-hydroxybutanoate <-> (R)-3-Hydroxy-3-methyl-2-oxopentanoate | cytosol | 1.1.1.86, 5.4.99.3 | g.244739.CDS.3885 or g.244739.CDS.3885 | -
acyl-CoA dehydrogenase (Isobutiryl-CoA) | 2 isobutyryl-CoA(4-) + O2 -> 2 2-Methylprop-2-enoyl-CoA + 2 H2O | cytosol | 1.3.8.1 | g.244739.CDS.1223 | -
dihydroxy-acid dehydratase (2,3-dihydroxy-3-methylbutanoate) | (R)-2,3-Dihydroxy-3-methylbutanoate -> 3-methyl-2-oxobutanoate + H2O | cytosol | 4.2.1.9 | g.244739.CDS.3812 or g.244739.CDS.3358 or g.244739.CDS.4219 | -
3-methyl-2-oxobutanoate synthase | 3-Carboxy-3-hydroxy-4-methylpentanoate + CoA + H+ <-> 3-methyl-2-oxobutanoate + Acetyl-CoA + H2O | cytosol | 2.3.3.13, 4.1.3.12 | g.244739.CDS.1075 | -
Valine Transaminase | 2-Oxoglutarate + L-valine <-> 3-methyl-2-oxobutanoate + L-glutamate | cytosol | 2.6.1.42, 2.6.1.6 | g.244739.CDS.3518 | -
Valine-pyruvate aminotransferase, reversible | Pyruvate + L-valine <-> 3-methyl-2-oxobutanoate + L-alanine | cytosol | 2.6.1.66 | g.244739.CDS.3266 | -
Isoleucine Transaminase | 2-Oxoglutarate + L-isoleucine <-> 3-methyl-2-oxopentanoate + L-glutamate | cytosol | 2.6.1.42 | g.244739.CDS.3518 | -
2-oxoisovalerate dehydrogenase (acylating; 3-methyl-2-oxopentanoate) | 3-methyl-2-oxopentanoate + CoA + NAD+ -> 2-methylbutanoyl-CoA(4-) + CO2 + NADH | cytosol | 1.2.1.25 | - | -
(S)-2-methylbutanoyl-CoA:oxygen 2,3-oxidoreductase | 2 2-methylbutanoyl-CoA(4-) + O2 -> 2 2-methylcrotonoyl-CoA(4-) + 2 H2O | cytosol | 1.3.8.1 | g.244739.CDS.1223 | -
Leucine Transaminase | 2-Oxoglutarate + L-leucine <-> 4-methyl-2-oxopentanoate + L-glutamate | cytosol | 2.6.1.42, 2.6.1.6, 2.6.1.67 | g.244739.CDS.3518 | -
2-oxoisovalerate dehydrogenase (acylating; 4-methyl-2-oxopentaoate) | 4-methyl-2-oxopentanoate + CoA + NAD+ <-> CO2 + Isovaleryl-CoA + NADH | cytosol | 1.2.1.25 | - | -
Dihydroxy-acid dehydratase (2,3-dihydroxy-3-methylpentanoate) | (R)-2,3-Dihydroxy-3-methylpentanoate -> 3-methyl-2-oxopentanoate + H2O | cytosol | 4.2.1.9 | g.244739.CDS.4219 or g.244739.CDS.3358 or g.244739.CDS.3812 | -
3 hydroxyisobutyrate dehydrogenase | 3-hydroxy-2-methylpropanoate + NAD+ -> 2-methyl-3-oxopropanoate + H+ + NADH | cytosol | 1.1.1.31 | g.244739.CDS.1768 or (g.244739.CDS.3032 or g.244739.CDS.2627 or g.244739.CDS.3137) or g.244739.CDS.1768 | -
3-isopropylmalate dehydrogenase (EC 1.1.1.85) | 3-Carboxy-2-hydroxy-4-methylpentanoate + NAD+ <-> 3-Carboxy-4-methyl-2-oxopentanoate + H+ + NADH | cytosol | 1.1.1.85 | g.244739.CDS.1037 or g.244739.CDS.1037 | -
2-Oxo-4-methyl-3-carboxypentanoate decarboxylation | 3-Carboxy-4-methyl-2-oxopentanoate + H+ -> 4-methyl-2-oxopentanoate + CO2 | cytosol | 1.1.1.85 | g.244739.CDS.1037 | -
3-isopropylmalate dehydratase | 3-Carboxy-2-hydroxy-4-methylpentanoate <-> 2-Isopropylmaleate + H2O | cytosol | 4.2.1.33 | g.244739.CDS.1874 or g.244739.CDS.1829 or (g.244739.CDS.1874 and g.244739.CDS.1829) | -
2-isopropylmalate hydratase | 2-Isopropylmaleate + H2O <-> 3-Carboxy-3-hydroxy-4-methylpentanoate | cytosol | 4.2.1.33 | g.244739.CDS.1874 or g.244739.CDS.1829 or (g.244739.CDS.1829 and g.244739.CDS.1874) | -
ketol-acid reductoisomerase (2,3-dihydroxy-3-methylbutanoate) | (R)-2,3-Dihydroxy-3-methylbutanoate + NADP+ <-> (S)-2-Acetolactate + H+ + NADPH | cytosol | 1.1.1.86 | g.244739.CDS.3885 or g.244739.CDS.3885 | -
2-Acetolactate pyruvate-lyase (carboxylating) | (S)-2-Acetolactate + Thiamine diphosphate <-> Hydroxy ethyl Thiamin diphosphate + Pyruvate | cytosol | 2.2.1.6 | (g.244739.CDS.3307 or g.244739.CDS.1860 or g.244739.CDS.3707) and (g.244739.CDS.1743 or g.244739.CDS.3015 or g.244739.CDS.2950) | -
(S)-2-Aceto-2-hydroxybutanoate pyruvate-lyase (carboxylating) | 2-Oxobutanoate + Hydroxy ethyl Thiamin diphosphate <-> (S)-2-Aceto-2-hydroxybutanoate + Thiamine diphosphate | cytosol | 2.2.1.6 | (g.244739.CDS.1743 or g.244739.CDS.2950 or g.244739.CDS.3015) and (g.244739.CDS.1860 or g.244739.CDS.3307 or g.244739.CDS.3707) | -
pyruvatethiamin diphosphate acetaldehydetransferase | H+ + Pyruvate + Thiamine diphosphate -> CO2 + Hydroxy ethyl Thiamin diphosphate | cytosol | 2.2.1.6 | g.244739.CDS.2176 or ((g.244739.CDS.3015 or g.244739.CDS.2950 or g.244739.CDS.1743) and (g.244739.CDS.3307 or g.244739.CDS.1860 or g.244739.CDS.3707)) or g.244739.CDS.1266 or g.244739.CDS.2176 | -
Lipoamide synthase | S-Acetyldihydrolipoamide + Thiamine diphosphate -> Hydroxy ethyl Thiamin diphosphate + lipoamide | cytosol | 1.2.4.1 | g.244739.CDS.1266 | -
(S)-2-Acetolactate isomerase | (S)-2-Acetolactate <-> 2-Oxo-3-hydroxyisovalerate | cytosol | 5.4.99.3, 1.1.1.86 | g.244739.CDS.3885 | -
ketol-acid reductoisomerase (2,3-dihydroxy-3-methylbutanoate) | (R)-2,3-Dihydroxy-3-methylbutanoate + NADP+ <-> 2-Oxo-3-hydroxyisovalerate + H+ + NADPH | cytosol | 1.1.1.86 | g.244739.CDS.3885 or g.244739.CDS.3885 | -
2-Methylacetyl-CoA thiolase | 2-methylacetoacetyl-CoA(4-) + CoA -> Acetyl-CoA + Propanoyl-CoA | cytosol | 2.3.1.16 | g.244739.CDS.3093 or g.244739.CDS.2761 or g.244739.CDS.2417 | -

Genes: g.244739.CDS.3885, g.244739.CDS.1075, g.244739.CDS.1743, g.244739.CDS.2950, g.244739.CDS.3015, g.244739.CDS.1860, g.244739.CDS.3307, g.244739.CDS.3707, g.244739.CDS.2176, g.244739.CDS.1266, g.244739.CDS.1223, g.244739.CDS.3812, g.244739.CDS.3358, g.244739.CDS.4219, g.244739.CDS.1768, g.244739.CDS.3032, g.244739.CDS.2627, g.244739.CDS.3137, g.244739.CDS.3518, g.244739.CDS.1037, g.244739.CDS.1874, g.244739.CDS.1829, g.244739.CDS.3093, g.244739.CDS.2761, g.244739.CDS.2417, g.244739.CDS.3266